Organism: Pseudarthrobacter psychrotolerans. Proteins placed by automatic annotation (unreviewed entries).

Sub-pathway: L-serine from 3-phospho-D-glycerate
Step 1 of 3: phosphoglycerate dehydrogenase (EC 1.1.1.95); 2-oxoglutarate reductase (EC 1.1.1.399). Genes: GU243_06690 (A0A6P1NPL3)
  (2R)-3-phosphoglycerate + NAD(+) = 3-phosphooxypyruvate + NADH + H(+) [RHEA:12641]
  (R)-2-hydroxyglutarate + NAD(+) = 2-oxoglutarate + NADH + H(+) [RHEA:49612]
Step 2 of 3: phosphoserine transaminase (EC 2.6.1.52). Genes: GU243_20360 (A0A6P1NVW7)
  O-phospho-L-serine + 2-oxoglutarate = 3-phosphooxypyruvate + L-glutamate [RHEA:14329]
  4-(phosphooxy)-L-threonine + 2-oxoglutarate = (R)-3-hydroxy-2-oxo-4-phosphooxybutanoate + L-glutamate [RHEA:16573]
Step 3 of 3: phosphoserine phosphatase (EC 3.1.3.3). Genes: serB (GU243_04445, A0A6P1NIE5)
  O-phospho-D-serine + H2O = D-serine + phosphate [RHEA:24873]
  O-phospho-L-serine + H2O = L-serine + phosphate [RHEA:21208]

Pathway: L-serine biosynthesis (amino-acid biosynthesis) in Pseudarthrobacter psychrotolerans.
